# Biotin metabolism - Diuraphis noxia (Russian wheat aphid)
KEGG pathway dnx00780
Organism: Diuraphis noxia (Russian wheat aphid) (Eukaryotes > Animals > Insects > other Insecta)
Derived from the reference map by orthology, which does not show that the pathway is active here.
Class: Metabolism > Metabolism of cofactors and vitamins

[Reactions]
- Malonyl-[acp] methyl ester => 3-Ketoglutaryl-[acp] methyl ester. Malonyl-[acp] methyl ester + Malonyl-[acyl-carrier protein] <=> 3-Ketoglutaryl-[acp] methyl ester + CO2 + Acyl-carrier protein (R10115, EC 2.3.1.179). Catalysed by 3-oxoacyl-[acyl-carrier-protein] synthase II: 107162403.
- Glutaryl-[acp] methyl ester => 3-Ketopimeloyl-[acp] methyl ester. Glutaryl-[acp] methyl ester + Malonyl-[acyl-carrier protein] <=> 3-Ketopimeloyl-[acp] methyl ester + CO2 + Acyl-carrier protein (R10119, EC 2.3.1.179). Catalysed by 3-oxoacyl-[acyl-carrier-protein] synthase II: 107162403.
- Biotin => Biotinyl-5'-AMP. ATP + Biotin <=> Diphosphate + Biotinyl-5'-AMP (R01074, EC 6.3.4.10, 6.3.4.11, 6.3.4.15, 6.3.4.9). Catalysed by biotin---protein ligase: Hcs (107172306).
- Biotinyl-5'-AMP => Holo-[carboxylase]. Biotinyl-5'-AMP + Apo-[carboxylase] <=> AMP + Holo-[carboxylase] (R05145, EC 6.3.4.10, 6.3.4.11, 6.3.4.15, 6.3.4.9). Catalysed by biotin---protein ligase: Hcs.
